A KEGG organism pathway
Organism: Brettanomyces nanus (Eukaryotes > Fungi > Ascomycetes > Pichiomycetes)
Projected from a reference pathway through KEGG orthologs, so not all of it need apply to this organism.

[Genes]
  FOA43_003637: uncharacterized protein [K05657]
  FOA43_002061: uncharacterized protein [K05658; EC 7.6.2.2]
  ATM1 (FOA43_002931): Iron-sulfur clusters transporter atm1, mitochondrial [K05662]
  FOA43_002890: uncharacterized protein [K05665; EC 7.6.2.3]
  FOA43_004153: uncharacterized protein [K05665; EC 7.6.2.3]
  FOA43_001689: uncharacterized protein [K05665; EC 7.6.2.3]
  FOA43_001691: uncharacterized protein [K05665; EC 7.6.2.3]
  FOA43_004578: uncharacterized protein [K15628; EC 7.6.2.4]
  FOA43_001517: uncharacterized protein [K15628; EC 7.6.2.4]
  FOA43_000806: uncharacterized protein [K05681]
  FOA43_004468: uncharacterized protein [K08711]
  FOA43_001225: uncharacterized protein [K08711]
  FOA43_003560: uncharacterized protein [K08712]
  FOA43_000328: uncharacterized protein [K08712]
  FOA43_002294: uncharacterized protein [K08712]

This pathway is ABC transporters - Brettanomyces nanus.
KEGG pathway bnn02010
Class: Environmental Information Processing > Membrane transport
